Organism: Paenibacillus elgii. Proteins placed by automatic annotation (unreviewed entries).

Member: 3-hydroxyacyl-CoA dehydrogenase (EC 1.1.1.35). Genes: AV654_09850 (A0A163ZGN9)
  a (3S)-3-hydroxyacyl-CoA + NAD(+) = a 3-oxoacyl-CoA + NADH + H(+) [RHEA:22432]

Pathway: fatty acid beta-oxidation (lipid metabolism) in Paenibacillus elgii.
